# Nitrogen metabolism - Paenarthrobacter ureafaciens
KEGG pathway pue00910
Organism: Paenarthrobacter ureafaciens (Prokaryotes > Bacteria > Actinomycetota > Paenarthrobacter)
Genes are placed on KEGG's reference pathway by orthology. The organism may not use every step.
Class: Metabolism > Energy metabolism

[Dissimilatory nitrate reduction, nitrate => ammonia (module M00530, partly present)]
Step 1: Nitrate <=> Nitrite. Nitrite + Acceptor + H2O <=> Nitrate + Reduced acceptor (R00798, EC 1.7.99.-). Catalysed by assimilatory nitrate reductase electron transfer subunit: FV140_06920.
Step 2: Nitrite => Ammonia. Ammonia + 3 NAD+ + 2 H2O <=> Nitrite + 3 NADH + 3 H+ (R00787, EC 1.7.1.15). Catalysed by nitrite reductase (NADH) large subunit: nirB (FV140_06880); nitrite reductase (NADH) small subunit: nirD (FV140_06885).

[Further reactions]
Ammonia => L-Glutamine. ATP + L-Glutamate + Ammonia <=> ADP + Orthophosphate + L-Glutamine (R00253, EC 6.3.1.2). Catalysed by glutamine synthetase: glnA (FV140_08555), glnA (FV140_08575).
L-Glutamate <=> Ammonia. L-Glutamate + NAD+ + H2O <=> 2-Oxoglutarate + Ammonia + NADH + H+ (R00243, EC 1.4.1.2). Catalysed by glutamate dehydrogenase: FV140_02265, FV140_14755.
L-Glutamate <=> Ammonia. L-Glutamate + NADP+ + H2O <=> 2-Oxoglutarate + Ammonia + NADPH + H+ (R00248, EC 1.4.1.13, 1.4.1.4). Catalysed by glutamate dehydrogenase (NADP+): FV140_17490; glutamate synthase (NADPH) large chain: gltB (FV140_09060); glutamate synthase (NADPH) small chain: FV140_09065.
L-Glutamine => L-Glutamate. 2 L-Glutamate + NADP+ <=> L-Glutamine + 2-Oxoglutarate + NADPH + H+ (R00114, EC 1.4.1.13). Catalysed by glutamate synthase (NADPH) large chain: gltB; glutamate synthase (NADPH) small chain: FV140_09065.
CO2 => HCO3-. HCO3- + H+ <=> CO2 + H2O (R10092, EC 4.2.1.1). Catalysed by carbonic anhydrase: FV140_06510, FV140_18105.
2-Nitropropane => Nitrite. Ethylnitronate + Oxygen + Reduced FMN <=> Acetaldehyde + Nitrite + FMN + H2O (R00025, EC 1.13.12.16). Catalysed by nitronate monooxygenase: FV140_15525.
Nitrile => Ammonia. Nitrile + 2 H2O <=> Carboxylate + Ammonia (R00540, EC 3.5.5.1). Catalysed by nitrilase: FV140_21235.

[Other genes on the map]
FV140_06930: MFS transporter [K02575]
